Protein biosynthesis > ribosome biogenesis > rRNA biosynthesis > post-transcriptional rRNA modification > methylation > C/D small nucleolar ribonucleoprotein (snoRNP) rRNA methylation complex
Marchantia polymorpha, MapMan bin assignment (MapMan store resource 538)

Identifier: 17.1.1.2.1.5
Parent bin: Protein biosynthesis > ribosome biogenesis > rRNA biosynthesis > post-transcriptional rRNA modification > methylation
Child terms with annotated genes: Protein biosynthesis > ribosome biogenesis > rRNA biosynthesis > post-transcriptional rRNA modification > methylation > C/D small nucleolar ribonucleoprotein (snoRNP) rRNA methylation complex > methyltransferase component Nop1/fibrillarin (1); Protein biosynthesis > ribosome biogenesis > rRNA biosynthesis > post-transcriptional rRNA modification > methylation > C/D small nucleolar ribonucleoprotein (snoRNP) rRNA methylation complex > snoRNP scaffold component Nop56 (1); Protein biosynthesis > ribosome biogenesis > rRNA biosynthesis > post-transcriptional rRNA modification > methylation > C/D small nucleolar ribonucleoprotein (snoRNP) rRNA methylation complex > snoRNP scaffold component Nop58 (1); Protein biosynthesis > ribosome biogenesis > rRNA biosynthesis > post-transcriptional rRNA modification > methylation > C/D small nucleolar ribonucleoprotein (snoRNP) rRNA methylation complex > component Snu13 (1); Protein biosynthesis > ribosome biogenesis > rRNA biosynthesis > post-transcriptional rRNA modification > methylation > C/D small nucleolar ribonucleoprotein (snoRNP) rRNA methylation complex > auxiliary assembly component NUFIP (1)

Protein biosynthesis > ribosome biogenesis > rRNA biosynthesis > post-transcriptional rRNA modification > methylation > C/D small nucleolar ribonucleoprotein (snoRNP) rRNA methylation complex > methyltransferase component Nop1/fibrillarin (1):
mapoly0026s0084

Protein biosynthesis > ribosome biogenesis > rRNA biosynthesis > post-transcriptional rRNA modification > methylation > C/D small nucleolar ribonucleoprotein (snoRNP) rRNA methylation complex > snoRNP scaffold component Nop56 (1):
- mapoly0069s0034

Protein biosynthesis > ribosome biogenesis > rRNA biosynthesis > post-transcriptional rRNA modification > methylation > C/D small nucleolar ribonucleoprotein (snoRNP) rRNA methylation complex > snoRNP scaffold component Nop58 (1):
- mapoly0028s0114

Protein biosynthesis > ribosome biogenesis > rRNA biosynthesis > post-transcriptional rRNA modification > methylation > C/D small nucleolar ribonucleoprotein (snoRNP) rRNA methylation complex > component Snu13 (1):
- mapoly0003s0247

Protein biosynthesis > ribosome biogenesis > rRNA biosynthesis > post-transcriptional rRNA modification > methylation > C/D small nucleolar ribonucleoprotein (snoRNP) rRNA methylation complex > auxiliary assembly component NUFIP (1):
- mapoly0025s0136
